Organism: Stappia sediminis. Proteins placed by automatic annotation (unreviewed entries).

Sub-pathway: S-methyl-5-thio-alpha-D-ribose 1-phosphate from S-methyl-5'-thioadenosine (phosphorylase route)
Step 1 of 1: S-methyl-5'-thioadenosine phosphorylase (EC 2.4.2.28). Genes: mtnP (GR183_00340, A0A7X3LQP5)
  S-methyl-5'-thioadenosine + phosphate = 5-(methylsulfanyl)-alpha-D-ribose 1-phosphate + adenine [RHEA:11852]

Sub-pathway: L-methionine from S-methyl-5-thio-alpha-D-ribose 1-phosphate
Step 1 of 6: S-methyl-5-thioribose-1-phosphate isomerase (EC 5.3.1.23). Genes: mtnA (GR183_00140, A0A7X3LQL9)
  5-(methylsulfanyl)-alpha-D-ribose 1-phosphate = 5-(methylsulfanyl)-D-ribulose 1-phosphate [RHEA:19989]
  5-deoxy-alpha-D-ribose 1-phosphate = 5-deoxy-D-ribulose 1-phosphate [RHEA:61296]

Pathway: L-methionine biosynthesis via salvage pathway (amino-acid biosynthesis) in Stappia sediminis.
